One subsystem of 536633.7 (emmamglass/ProbioticsAndWomensHealth), a genome-scale metabolic model of Blautia glucerasea: 6 reactions and 1 gene.
The model file names no subsystems; reactions are grouped by the subsystem or pathway that their identifiers have in BiGG, VMH, KEGG or MetaCyc, so a group may be only a fragment of its pathway.
Gene identifiers with a prefix, such as byl:A4V09_08500, appear to be sequence matches in KEGG and can belong to other species.

1. 2-(2'-methylthio)ethylmalate hydroxymutase, EC 5.4.4.-
   2-(2'-Methylthio)ethylmalate <-> 3-(2'-Methylthio)ethylmalate  (cytosol)
   Genes: byl:A4V09_08500

2. 2-(3'-methylthio)heptylmalate hydroxymutase, EC 5.4.4.-
   2-(7'-Methylthio)heptylmalate <-> 3-(7'-Methylthio)heptylmalate  (cytosol)
   Genes: byl:A4V09_08500

3. 2-(3'-methylthio)butylmalate hydroxymutase, EC 5.4.4.-
   2-(4'-Methylthio)butylmalate <-> 3-(4'-Methylthio)butylmalate  (cytosol)
   Genes: byl:A4V09_08500

4. 2-(3'-methylthio)pentylmalate hydroxymutase, EC 5.4.4.-
   2-(5'-Methylthio)pentylmalate <-> 3-(5'-Methylthio)pentylmalate  (cytosol)
   Genes: byl:A4V09_08500

5. 2-(3'-methylthio)hexylmalate hydroxymutase, EC 5.4.4.-
   2-(6'-Methylthio)hexylmalate <-> 3-(6'-Methylthio)hexylmalate  (cytosol)
   Genes: byl:A4V09_08500

6. 2-(3'-methylthio)propylmalate hydroxymutase, EC 5.4.4.-
   2-(3'-Methylthio)propylmalate <-> 3-(3'-Methylthio)propylmalate  (cytosol)
   Genes: byl:A4V09_08500

Subsystem: Glucosinolate biosynthesis